Organism: Vagococcus humatus. Proteins placed by automatic annotation (unreviewed entries).

Sub-pathway: CTP from cytidine
Step 1 of 3: uridine/cytidine kinase (EC 2.7.1.48). Genes: udk (C7P63_07855, A0A429Z5H4)
  cytidine + ATP = CMP + ADP + H(+) [RHEA:24674]
  uridine + ATP = UMP + ADP + H(+) [RHEA:16825]

Pathway: CTP biosynthesis via salvage pathway (pyrimidine metabolism) in Vagococcus humatus.
